Organism: Maridesulfovibrio salexigens DSM 2638. Proteins placed by automatic annotation (unreviewed entries).

Sub-pathway: ADP-L-glycero-beta-D-manno-heptose from D-glycero-beta-D-manno-heptose 7-phosphate
Step 4 of 4: ADP-glyceromanno-heptose 6-epimerase (EC 5.1.3.20). Genes: hldD (Desal_0613, C6BY88)
  ADP-D-glycero-beta-D-manno-heptose = ADP-L-glycero-beta-D-manno-heptose [RHEA:17577]

Pathway: ADP-L-glycero-beta-D-manno-heptose biosynthesis (nucleotide-sugar biosynthesis) in Maridesulfovibrio salexigens DSM 2638.
